Organism: Corynebacterium phocae. Proteins placed by automatic annotation (unreviewed entries).

Sub-pathway: protein N(6)-(lipoyl)lysine from octanoyl-[acyl-carrier-protein]
Step 1 of 2: lipoyl(octanoyl) transferase (EC 2.3.1.181). Genes: lipB (CPHO_04015, A0A1L7D273)
  octanoyl-[ACP] + L-lysyl-[protein] = N(6)-octanoyl-L-lysyl-[protein] + holo-[ACP] + H(+) [RHEA:17665]
Step 2 of 2: lipoyl synthase (EC 2.8.1.8). Genes: lipA (CPHO_04010, A0A1L7D229)
  [[Fe-S] cluster scaffold protein carrying a second [4Fe-4S](2+) cluster] + N(6)-octanoyl-L-lysyl-[protein] + 2 oxidized [2Fe-2S]-[ferredoxin] + 2 S-adenosyl-L-methionine + 4 H(+) = [[Fe-S] cluster scaffold protein] + N(6)-[(R)-dihydrolipoyl]-L-lysyl-[protein] + 4 Fe(3+) + 2 hydrogen sulfide + 2 5'-deoxyadenosine + 2 L-methionine + 2 reduced [2Fe-2S]-[ferredoxin] [RHEA:16585]

Pathway: protein lipoylation via endogenous pathway (protein modification) in Corynebacterium phocae.
